Pyruvate fermentation to lactate in Anopheles farauti

Class: Fermentation. Proteins placed by automatic annotation (unreviewed entries).

Sub-pathway: (S)-lactate from pyruvate
Step 1 of 1: L-lactate dehydrogenase (EC 1.1.1.27). Genes: AFAF005566 (A0A182Q983)
  (S)-lactate + NAD(+) = pyruvate + NADH + H(+) [RHEA:23444]
